Organism: Elaeis guineensis
Source: MapMan bin assignment (PLAZA 5.0)

Somatic topoisomerase VI complex (2):
p5.00_sc00099_p0142 p5.00_sc00020_p0166

MapMan bin: Cell cycle organisation > DNA replication > endoreduplication
Identifier: 13.2.6
Parent bin: Cell cycle organisation > DNA replication
Child terms with annotated genes: Cell cycle organisation > DNA replication > endoreduplication > somatic DNA topoisomerase VI complex (2)
